# RNA processing > pre-RNA splicing > U12-type-intron-specific minor spliceosome > U11/U12 small nuclear ribonucleoprotein particle (snRNP) > protein factor (U11/U12-25K)

Organism: Manihot esculenta
Source: MapMan bin assignment (MapMan store resource 540)

Genes assigned to this bin (2):
- manes.02g226800
- LOC110609755 (U11/U12 small nuclear ribonucleoprotein 25 kDa protein)

Identifier: 16.1.2.2.2
Parent bin: RNA processing > pre-RNA splicing > U12-type-intron-specific minor spliceosome > U11/U12 small nuclear ribonucleoprotein particle (snRNP)
